EMBL GEMs Coprothermobacter platensis DSM 11748: Glycerophospholipid metabolism
Organism: Coprothermobacter platensis DSM 11748
104 reactions and 10 genes.
The model file names no subsystems; reactions are grouped by the subsystem or pathway that their identifiers have in BiGG, VMH, KEGG or MetaCyc, so a group may be only a fragment of its pathway.

1. 2-acyl-glycerophospho-ethanolamine acyltransferase (n-C14:1) (2AGPEAT141)
   2-Acyl-sn-glycero-3-phosphoethanolamine (n-C14:1) + ATP + Tetradecenoate (n-C14:1) => AMP + Phosphatidylethanolamine (ditetradec-7-enoyl, n-C14:1) + Diphosphate  (cytosol)

2. Acyl-(acyl carrier protein):phosphate acyltransferase (C12:0) (ACPPAT120)
   Dodecanoyl-ACP (n-C12:0ACP) + H+ + Phosphate => Acyl carrier protein + Dodecanoly-phosphate (n-C12:0)  (cytosol)
   Genes: WP_018962839.1

3. Acyl-phosphate:glycerol-3-phosphate acyltransferase (C12:0) (APG3PAT120)
   Dodecanoly-phosphate (n-C12:0) + Glycerol 3-phosphate => 1-dodecanoyl-sn-glycerol 3-phosphate + H+ + Phosphate  (cytosol)
   Genes: WP_018962884.1 or WP_083916946.1

4. 1-tetradecanoyl-sn-glycerol 3-phosphate O-acyltransferase (n-C12:0) (AGPAT120), EC 2.3.1.51
   1-dodecanoyl-sn-glycerol 3-phosphate + Dodecanoyl-ACP (n-C12:0ACP) => Acyl carrier protein + 1,2-didodecanoyl-sn-glycerol 3-phosphate  (cytosol)

5. CDP-diacylglycerol synthetase (n-C12:0) (DASYN120), EC 2.7.7.41
   CTP + H+ + 1,2-didodecanoyl-sn-glycerol 3-phosphate => CDP-1,2-didodecanoylglycerol + Diphosphate  (cytosol)
   Genes: WP_018963069.1

6. Phosphatidylglycerol synthase (n-C12:0) (PGSA120), EC 2.7.8.5
   CDP-1,2-didodecanoylglycerol + Glycerol 3-phosphate => CMP + H+ + Phosphatidylglycerophosphate (didodecanoyl, n-C12:0)  (cytosol)

7. Phosphatidylglycerol phosphate phosphatase (n-C14:0) (PGPP120), EC 3.1.3.27
   H2O + Phosphatidylglycerophosphate (didodecanoyl, n-C12:0) => Phosphatidylglycerol (didodecanoyl, n-C12:0) + Phosphate  (cytosol)

8. Phosphatidylserine syntase (n-C12:0) (PSSA120), EC 2.7.8.8
   CDP-1,2-didodecanoylglycerol + L-Serine => CMP + H+ + Phosphatidylserine (didodecanoyl, n-C12:0)  (cytosol)

9. Phosphatidylserine decarboxylase (n-C12:0) (PSD120), EC 4.1.1.65
   H+ + Phosphatidylserine (didodecanoyl, n-C12:0) => CO2 + Phosphatidylethanolamine (didodecanoyl, n-C12:0)  (cytosol)
   Genes: WP_018963583.1

10. Acyl-(acyl carrier protein):phosphate acyltransferase (C14:0) (ACPPAT140)
   H+ + Myristoyl-ACP (n-C14:0ACP) + Phosphate => Acyl carrier protein + Tetradecanoyl-phosphate (n-C14:0)  (cytosol)
   Genes: WP_018962839.1

11. Acyl-phosphate:glycerol-3-phosphate acyltransferase (C14:0) (APG3PAT140)
   Glycerol 3-phosphate + Tetradecanoyl-phosphate (n-C14:0) => 1-tetradecanoyl-sn-glycerol 3-phosphate + H+ + Phosphate  (cytosol)
   Genes: WP_018962884.1 or WP_083916946.1

12. 1-tetradecanoyl-sn-glycerol 3-phosphate O-acyltransferase (n-C14:0) (AGPAT140), EC 2.3.1.51
   1-tetradecanoyl-sn-glycerol 3-phosphate + Myristoyl-ACP (n-C14:0ACP) => Acyl carrier protein + 1,2-ditetradecanoyl-sn-glycerol 3-phosphate  (cytosol)

13. CDP-diacylglycerol synthetase (n-C14:0) (DASYN140), EC 2.7.7.41
   CTP + H+ + 1,2-ditetradecanoyl-sn-glycerol 3-phosphate => CDP-1,2-ditetradecanoylglycerol + Diphosphate  (cytosol)
   Genes: WP_018963069.1

14. Phosphatidylglycerol synthase (n-C14:0) (PGSA140)
   CDP-1,2-ditetradecanoylglycerol + Glycerol 3-phosphate => CMP + H+ + Phosphatidylglycerophosphate (ditetradecanoyl, n-C14:0)  (cytosol)

15. Phosphatidylglycerol phosphate phosphatase (n-C14:0) (PGPP140)
   H2O + Phosphatidylglycerophosphate (ditetradecanoyl, n-C14:0) => Phosphatidylglycerol (ditetradecanoyl, n-C14:0) + Phosphate  (cytosol)

16. Phosphatidylserine syntase (n-C14:0) (PSSA140)
   CDP-1,2-ditetradecanoylglycerol + L-Serine => CMP + H+ + Phosphatidylserine (ditetradecanoyl, n-C14:0)  (cytosol)

17. Phosphatidylserine decarboxylase (n-C14:0) (PSD140)
   H+ + Phosphatidylserine (ditetradecanoyl, n-C14:0) => CO2 + Phosphatidylethanolamine (ditetradecanoyl, n-C14:0)  (cytosol)
   Genes: WP_018963583.1

18. Acyl-(acyl carrier protein):phosphate acyltransferase (C16:0) (ACPPAT160)
   H+ + Palmitoyl-ACP (n-C16:0ACP) + Phosphate => Acyl carrier protein + Hexadecanoyl-phosphate (n-C16:0)  (cytosol)
   Genes: WP_018962839.1

19. Acyl-phosphate:glycerol-3-phosphate acyltransferase (C16:0) (APG3PAT160)
   Glycerol 3-phosphate + Hexadecanoyl-phosphate (n-C16:0) => 1-hexadecanoyl-sn-glycerol 3-phosphate + H+ + Phosphate  (cytosol)
   Genes: WP_018962884.1 or WP_083916946.1

20. 1-hexadecanoyl-sn-glycerol 3-phosphate O-acyltransferase (n-C16:0) (AGPAT160), EC 2.3.1.51
   1-hexadecanoyl-sn-glycerol 3-phosphate + Palmitoyl-ACP (n-C16:0ACP) => Acyl carrier protein + 1,2-dihexadecanoyl-sn-glycerol 3-phosphate  (cytosol)

21. CDP-diacylglycerol synthetase (n-C16:0) (DASYN160), EC 2.7.7.41
   CTP + H+ + 1,2-dihexadecanoyl-sn-glycerol 3-phosphate => CDP-1,2-dihexadecanoylglycerol + Diphosphate  (cytosol)
   Genes: WP_018963069.1

22. Phosphatidylglycerol synthase (n-C16:0) (PGSA160), EC 2.7.8.5
   CDP-1,2-dihexadecanoylglycerol + Glycerol 3-phosphate => CMP + H+ + Phosphatidylglycerophosphate (dihexadecanoyl, n-C16:0)  (cytosol)

23. Phosphatidylglycerol phosphate phosphatase (n-C16:0) (PGPP160), EC 3.1.3.27
   H2O + Phosphatidylglycerophosphate (dihexadecanoyl, n-C16:0) => Phosphatidylglycerol (dihexadecanoyl, n-C16:0) + Phosphate  (cytosol)

24. Phosphatidylserine syntase (n-C16:0) (PSSA160), EC 2.7.8.8
   CDP-1,2-dihexadecanoylglycerol + L-Serine => CMP + H+ + Phosphatidylserine (dihexadecanoyl, n-C16:0)  (cytosol)

25. Phosphatidylserine decarboxylase (n-C16:0) (PSD160), EC 4.1.1.65
   H+ + Phosphatidylserine (dihexadecanoyl, n-C16:0) => CO2 + Phosphatidylethanolamine (dihexadecanoyl, n-C16:0)  (cytosol)
   Genes: WP_018963583.1

26. Acyl-(acyl carrier protein):phosphate acyltransferase (C16:1) (ACPPAT161)
   H+ + Cis-hexadec-9-enoyl-[acyl-carrier protein] (n-C16:1) + Phosphate => Acyl carrier protein + Hexadecanoyl-phosphate (n-C16:1)  (cytosol)
   Genes: WP_018962839.1

27. Acyl-phosphate:glycerol-3-phosphate acyltransferase (C16:1) (APG3PAT161)
   Glycerol 3-phosphate + Hexadecanoyl-phosphate (n-C16:1) => 1-hexadec-9-enoyl-sn-glycerol 3-phosphate + H+ + Phosphate  (cytosol)
   Genes: WP_018962884.1 or WP_083916946.1

28. 1-hexadec-7-enoyl-sn-glycerol 3-phosphate O-acyltransferase (n-C16:1) (AGPAT161), EC 2.3.1.51
   1-hexadec-9-enoyl-sn-glycerol 3-phosphate + Cis-hexadec-9-enoyl-[acyl-carrier protein] (n-C16:1) => Acyl carrier protein + 1,2-dihexadec-9-enoyl-sn-glycerol 3-phosphate  (cytosol)

29. CDP-diacylglycerol synthetase (n-C16:1) (DASYN161), EC 2.7.7.41
   CTP + H+ + 1,2-dihexadec-9-enoyl-sn-glycerol 3-phosphate => CDP-1,2-dihexadec-9-enoylglycerol + Diphosphate  (cytosol)
   Genes: WP_018963069.1

30. Phosphatidylglycerol synthase (n-C16:1) (PGSA161), EC 2.7.8.5
   CDP-1,2-dihexadec-9-enoylglycerol + Glycerol 3-phosphate => CMP + H+ + Phosphatidylglycerophosphate (dihexadec-9-enoyl, n-C16:1)  (cytosol)

31. Phosphatidylglycerol phosphate phosphatase (n-C16:1) (PGPP161), EC 3.1.3.27
   H2O + Phosphatidylglycerophosphate (dihexadec-9-enoyl, n-C16:1) => Phosphatidylglycerol (dihexadec-9-enoyl, n-C16:1) + Phosphate  (cytosol)

32. Phosphatidylserine syntase (n-C16:1) (PSSA161), EC 2.7.8.8
   CDP-1,2-dihexadec-9-enoylglycerol + L-Serine => CMP + H+ + Phosphatidylserine (dihexadec-9-enoyl, n-C16:1)  (cytosol)

33. Phosphatidylserine decarboxylase (n-C16:1) (PSD161), EC 4.1.1.65
   H+ + Phosphatidylserine (dihexadec-9-enoyl, n-C16:1) => CO2 + Phosphatidylethanolamine (dihexadec-9enoyl, n-C16:1)  (cytosol)
   Genes: WP_018963583.1

34. Acyl-(acyl carrier protein):phosphate acyltransferase (C18:0) (ACPPAT180)
   H+ + Octadecanoyl-ACP (n-C18:0ACP) + Phosphate => Acyl carrier protein + Octadecanoyl-phosphate (n-C18:0)  (cytosol)
   Genes: WP_018962839.1

35. Acyl-phosphate:glycerol-3-phosphate acyltransferase (C18:0) (APG3PAT180)
   Glycerol 3-phosphate + Octadecanoyl-phosphate (n-C18:0) => 1-octadecanoyl-sn-glycerol 3-phosphate + H+ + Phosphate  (cytosol)
   Genes: WP_018962884.1 or WP_083916946.1

36. 1-octadecanoyl-sn-glycerol 3-phosphate O-acyltransferase (n-C18:0) (AGPAT180), EC 2.3.1.51
   1-octadecanoyl-sn-glycerol 3-phosphate + Octadecanoyl-ACP (n-C18:0ACP) => Acyl carrier protein + 1,2-dioctadecanoyl-sn-glycerol 3-phosphate  (cytosol)

37. CDP-diacylglycerol synthetase (n-C18:0) (DASYN180), EC 2.7.7.41
   CTP + H+ + 1,2-dioctadecanoyl-sn-glycerol 3-phosphate => CDP-1,2-dioctadecanoylglycerol + Diphosphate  (cytosol)
   Genes: WP_018963069.1

38. Phosphatidylglycerol synthase (n-C18:0) (PGSA180), EC 2.7.8.5
   CDP-1,2-dioctadecanoylglycerol + Glycerol 3-phosphate => CMP + H+ + Phosphatidylglycerophosphate (dioctadecanoyl, n-C18:0)  (cytosol)

39. Phosphatidylglycerol phosphate phosphatase (n-C18:0) (PGPP180), EC 3.1.3.27
   H2O + Phosphatidylglycerophosphate (dioctadecanoyl, n-C18:0) => Phosphatidylglycerol (dioctadecanoyl, n-C18:0) + Phosphate  (cytosol)

40. Phosphatidylserine syntase (n-C18:0) (PSSA180), EC 2.7.8.8
   CDP-1,2-dioctadecanoylglycerol + L-Serine => CMP + H+ + Phosphatidylserine (dioctadecanoyl, n-C18:0)  (cytosol)

41. Phosphatidylserine decarboxylase (n-C18:0) (PSD180), EC 4.1.1.65
   H+ + Phosphatidylserine (dioctadecanoyl, n-C18:0) => CO2 + Phosphatidylethanolamine (dioctadecanoyl, n-C18:0)  (cytosol)
   Genes: WP_018963583.1

42. Acyl-(acyl carrier protein):phosphate acyltransferase (C18:1) (ACPPAT181)
   H+ + Cis-octadec-11-enoyl-[acyl-carrier protein] (n-C18:1) + Phosphate => Acyl carrier protein + Octadecanoyl-phosphate (n-C18:1)  (cytosol)
   Genes: WP_018962839.1

43. Acyl-phosphate:glycerol-3-phosphate acyltransferase (C18:1) (APG3PAT181)
   Glycerol 3-phosphate + Octadecanoyl-phosphate (n-C18:1) => 1-octadec-11-enoyl-sn-glycerol 3-phosphate + H+ + Phosphate  (cytosol)
   Genes: WP_018962884.1 or WP_083916946.1

44. 1-octadec-7-enoyl-sn-glycerol 3-phosphate O-acyltransferase (n-C18:1) (AGPAT181), EC 2.3.1.51
   1-octadec-11-enoyl-sn-glycerol 3-phosphate + Cis-octadec-11-enoyl-[acyl-carrier protein] (n-C18:1) => Acyl carrier protein + 1,2-dioctadec-11-enoyl-sn-glycerol 3-phosphate  (cytosol)

45. CDP-diacylglycerol synthetase (n-C18:1) (DASYN181), EC 2.7.7.41
   CTP + H+ + 1,2-dioctadec-11-enoyl-sn-glycerol 3-phosphate => CDP-1,2-dioctadec-11-enoylglycerol + Diphosphate  (cytosol)
   Genes: WP_018963069.1

46. Phosphatidylserine syntase (n-C18:1) (PSSA181), EC 2.7.8.8
   CDP-1,2-dioctadec-11-enoylglycerol + L-Serine => CMP + H+ + Phosphatidylserine (dioctadec-11-enoyl, n-C18:1)  (cytosol)

47. Phosphatidylserine decarboxylase (n-C18:1) (PSD181), EC 4.1.1.65
   H+ + Phosphatidylserine (dioctadec-11-enoyl, n-C18:1) => CO2 + Phosphatidylethanolamine (dioctadec-11-enoyl, n-C18:1)  (cytosol)
   Genes: WP_018963583.1

48. Aldose reductase (acetol) (ALR4x)
   Acetol + H+ + NADH => (R)-Propane-1,2-diol + NAD+  (cytosol)

49. Diacylglycerol kinase (n-C12:0) (DAGK120)
   1,2-Diacyl-sn-glycerol (didodecanoyl, n-C12:0) + ATP => ADP + H+ + 1,2-didodecanoyl-sn-glycerol 3-phosphate  (cytosol)
   Genes: WP_018962825.1 or WP_018963860.1

50. Diacylglycerol kinase (n-C14:0) (DAGK140)
   1,2-Diacyl-sn-glycerol (ditetradecanoyl, n-C14:0) + ATP => ADP + H+ + 1,2-ditetradecanoyl-sn-glycerol 3-phosphate  (cytosol)
   Genes: WP_018962825.1 or WP_018963860.1

51. Diacylglycerol kinase (n-C14:1) (DAGK141)
   1,2-Diacyl-sn-glycerol (ditetradec-7-enoyl, n-C14:1) + ATP => ADP + H+ + 1,2-ditetradec-7-enoyl-sn-glycerol 3-phosphate  (cytosol)
   Genes: WP_018962825.1 or WP_018963860.1

52. Diacylglycerol kinase (n-C16:0) (DAGK160), EC 2.7.1.107
   1,2-Diacyl-sn-glycerol (dihexadecanoyl, n-C16:0) + ATP => ADP + H+ + 1,2-dihexadecanoyl-sn-glycerol 3-phosphate  (cytosol)
   Genes: WP_018962825.1 or WP_018963860.1

53. Diacylglycerol kinase (n-C16:1) (DAGK161)
   1,2-Diacyl-sn-glycerol (dihexadec-9-enoyl, n-C16:1) + ATP => ADP + H+ + 1,2-dihexadec-9-enoyl-sn-glycerol 3-phosphate  (cytosol)
   Genes: WP_018962825.1 or WP_018963860.1

54. Diacylglycerol kinase (n-C18:0) (DAGK180)
   1,2-Diacyl-sn-glycerol (dioctadecanoyl, n-C18:0) + ATP => ADP + H+ + 1,2-dioctadecanoyl-sn-glycerol 3-phosphate  (cytosol)
   Genes: WP_018962825.1 or WP_018963860.1

55. Diacylglycerol kinase (n-C18:1) (DAGK181)
   1,2-Diacyl-sn-glycerol (dioctadec-11-enoyl, n-C18:1) + ATP => ADP + H+ + 1,2-dioctadec-11-enoyl-sn-glycerol 3-phosphate  (cytosol)
   Genes: WP_018962825.1 or WP_018963860.1

56. Lysophospholipase L2 (2-acylglycerophosphotidate, n-C12:0) (LPLIPAL2A120), EC 3.1.1.5
   2-dodecanoyl-sn-glycerol 3-phosphate + H2O => Dodecanoate (n-C12:0) + Glycerol 3-phosphate + 2 H+  (cytosol)

57. Glycerol-3-phosphate acyltransferase (C12:0) (G3PAT120), EC 2.3.1.15
   Dodecanoyl-ACP (n-C12:0ACP) + Glycerol 3-phosphate => 1-dodecanoyl-sn-glycerol 3-phosphate + Acyl carrier protein  (cytosol)
   Genes: WP_018962839.1

58. Glycerol-3-phosphate acyltransferase (C14:0) (G3PAT140), EC 2.3.1.15
   Glycerol 3-phosphate + Myristoyl-ACP (n-C14:0ACP) => 1-tetradecanoyl-sn-glycerol 3-phosphate + Acyl carrier protein  (cytosol)
   Genes: WP_018962839.1

59. Glycerol-3-phosphate acyltransferase (C16:0) (G3PAT160), EC 2.3.1.15
   Glycerol 3-phosphate + Palmitoyl-ACP (n-C16:0ACP) => 1-hexadecanoyl-sn-glycerol 3-phosphate + Acyl carrier protein  (cytosol)
   Genes: WP_018962839.1 or WP_018963419.1

60. Glycerol-3-phosphate acyltransferase (C16:1) (G3PAT161), EC 2.3.1.15
   Glycerol 3-phosphate + Cis-hexadec-9-enoyl-[acyl-carrier protein] (n-C16:1) => 1-hexadec-9-enoyl-sn-glycerol 3-phosphate + Acyl carrier protein  (cytosol)
   Genes: WP_018962839.1 or WP_018963419.1

61. Glycerol-3-phosphate acyltransferase (C18:0) (G3PAT180), EC 2.3.1.15
   Glycerol 3-phosphate + Octadecanoyl-ACP (n-C18:0ACP) => 1-octadecanoyl-sn-glycerol 3-phosphate + Acyl carrier protein  (cytosol)
   Genes: WP_018962839.1 or WP_018963419.1

62. Glycerol-3-phosphate acyltransferase (C18:1) (G3PAT181), EC 2.3.1.15
   Glycerol 3-phosphate + Cis-octadec-11-enoyl-[acyl-carrier protein] (n-C18:1) => 1-octadec-11-enoyl-sn-glycerol 3-phosphate + Acyl carrier protein  (cytosol)
   Genes: WP_018962839.1 or WP_018963419.1

63. Glycerol-3-phosphate dehydrogenase (NAD) (G3PD1), EC 1.1.1.94
   Glycerol 3-phosphate + NAD+ <=> Dihydroxyacetone phosphate + H+ + NADH  (cytosol)
   Genes: WP_018962614.1

64. Lysophospholipase L2 (2-acylglycerophosphotidate, n-C14:0) (LPLIPAL2A140), EC 3.1.1.5
   2-tetradecanoyl-sn-glycerol 3-phosphate + H2O => Glycerol 3-phosphate + 2 H+ + Tetradecanoate (n-C14:0)  (cytosol)

65. Lysophospholipase L2 (2-acylglycerophosphotidate, n-C16:1) (LPLIPAL2A161)
   2-hexadec-9-enoyl-sn-glycerol 3-phosphate + H2O => Glycerol 3-phosphate + 2 H+ + Hexadecenoate (n-C16:1)  (cytosol)

66. Lysophospholipase L2 (2-acylglycerophosphoethanolamine, n-C12:0) (LPLIPAL2E120)
   2-Acyl-sn-glycero-3-phosphoethanolamine (n-C12:0) + H2O => Dodecanoate (n-C12:0) + Sn-Glycero-3-phosphoethanolamine + H+  (cytosol)

67. Glycerophosphodiester phosphodiesterase (Glycerophosphoethanolamine) (GPDDA2), EC 3.1.4.46
   Sn-Glycero-3-phosphoethanolamine + H2O => Ethanolamine + Glycerol 3-phosphate + H+  (cytosol)
   Genes: WP_018962610.1

68. Lysophospholipase L2 (2-acylglycerophosphoethanolamine, n-C14:0) (LPLIPAL2E140)
   2-Acyl-sn-glycero-3-phosphoethanolamine (n-C14:0) + H2O => Sn-Glycero-3-phosphoethanolamine + H+ + Tetradecanoate (n-C14:0)  (cytosol)

69. Lysophospholipase L2 (2-acylglycerophosphoethanolamine, n-C16:0) (LPLIPAL2E160), EC 3.1.1.5
   2-Acyl-sn-glycero-3-phosphoethanolamine (n-C16:0) + H2O => Sn-Glycero-3-phosphoethanolamine + H+ + Hexadecanoate (n-C16:0)  (cytosol)

70. Lysophospholipase L2 (2-acylglycerophosphoethanolamine, n-C16:1) (LPLIPAL2E161)
   2-Acyl-sn-glycero-3-phosphoethanolamine (n-C16:1) + H2O => Sn-Glycero-3-phosphoethanolamine + H+ + Hexadecenoate (n-C16:1)  (cytosol)

71. Lysophospholipase L2 (2-acylglycerophosphoethanolamine, n-C18:0) (LPLIPAL2E180), EC 3.1.1.5
   2-Acyl-sn-glycero-3-phosphoethanolamine (n-C18:0) + H2O => Sn-Glycero-3-phosphoethanolamine + H+ + Octadecanoate (n-C18:0)  (cytosol)

72. Lysophospholipase L2 (2-acylglycerophosphoethanolamine, n-C18:1) (LPLIPAL2E181)
   2-Acyl-sn-glycero-3-phosphoethanolamine (n-C18:1) + H2O => Sn-Glycero-3-phosphoethanolamine + H+ + Octadecenoate (n-C18:1)  (cytosol)

73. Phosphatidate phosphatase (periplasmic, n-C14:1) (PAPA141pp)
   H2O + 1,2-ditetradec-7-enoyl-sn-glycerol 3-phosphate => 1,2-Diacyl-sn-glycerol (ditetradec-7-enoyl, n-C14:1) + Phosphate  (periplasm)

74. Phosphatidate phosphatase (periplasmic, n-C18:1) (PAPA181pp)
   H2O + 1,2-dioctadec-11-enoyl-sn-glycerol 3-phosphate => 1,2-Diacyl-sn-glycerol (dioctadec-11-enoyl, n-C18:1) + Phosphate  (periplasm)

75. Phosphatidylglycerol phosphate phosphatase (periplasm, n-C14:0) (PGPP120pp), EC 3.1.3.27
   H2O + Phosphatidylglycerophosphate (didodecanoyl, n-C12:0) => Phosphatidylglycerol (didodecanoyl, n-C12:0) + Phosphate  (periplasm)

76. Cardiolipin synthase (periplasmic, n-C12:0) (CLPNS120pp)
   2 Phosphatidylglycerol (didodecanoyl, n-C12:0) <=> Cardiolipin (tetradodecanoyl, n-C12:0) + Glycerol  (periplasm)

77. Cardiolipin hydrolase (periplasm, n-C12:0) (CLPNH120pp)
   Cardiolipin (tetradodecanoyl, n-C12:0) + H2O => H+ + 1,2-didodecanoyl-sn-glycerol 3-phosphate + Phosphatidylglycerol (didodecanoyl, n-C12:0)  (periplasm)

78. Phosphatidate phosphatase (periplasmic, n-C12:0) (PAPA120pp)
   H2O + 1,2-didodecanoyl-sn-glycerol 3-phosphate => 1,2-Diacyl-sn-glycerol (didodecanoyl, n-C12:0) + Phosphate  (periplasm)

79. Phospholipase A1 (phosphatidate, n-C12:0) (periplasm) (PLIPA1A120pp), EC 3.1.1.32
   H2O + 1,2-didodecanoyl-sn-glycerol 3-phosphate => 2-dodecanoyl-sn-glycerol 3-phosphate + Dodecanoate (n-C12:0)  (periplasm)

80. Cardiolipin synthase (periplasmic, n-C14:0) (CLPNS140pp)
   2 Phosphatidylglycerol (ditetradecanoyl, n-C14:0) <=> Cardiolipin (tetratetradecanoyl, n-C14:0) + Glycerol  (periplasm)

81. Cardiolipin hydrolase (periplasm, n-C14:0) (CLPNH140pp)
   Cardiolipin (tetratetradecanoyl, n-C14:0) + H2O => H+ + 1,2-ditetradecanoyl-sn-glycerol 3-phosphate + Phosphatidylglycerol (ditetradecanoyl, n-C14:0)  (periplasm)

82. Phosphatidate phosphatase (periplasmic, n-C14:0) (PAPA140pp)
   H2O + 1,2-ditetradecanoyl-sn-glycerol 3-phosphate => 1,2-Diacyl-sn-glycerol (ditetradecanoyl, n-C14:0) + Phosphate  (periplasm)

83. Phospholipase A1 (phosphatidate, n-C14:0) (periplasm) (PLIPA1A140pp), EC 3.1.1.32
   H2O + 1,2-ditetradecanoyl-sn-glycerol 3-phosphate => 2-tetradecanoyl-sn-glycerol 3-phosphate + Tetradecanoate (n-C14:0)  (periplasm)

84. Cardiolipin synthase (periplasmic, n-C16:0) (CLPNS160pp)
   2 Phosphatidylglycerol (dihexadecanoyl, n-C16:0) <=> Cardiolipin (tetrahexadecanoyl, n-C16:0) + Glycerol  (periplasm)

85. Cardiolipin hydrolase (periplasm, n-C16:0) (CLPNH160pp)
   Cardiolipin (tetrahexadecanoyl, n-C16:0) + H2O => H+ + 1,2-dihexadecanoyl-sn-glycerol 3-phosphate + Phosphatidylglycerol (dihexadecanoyl, n-C16:0)  (periplasm)

86. Phosphatidate phosphatase (periplasmic, n-C16:0) (PAPA160pp), EC 3.1.3.4
   H2O + 1,2-dihexadecanoyl-sn-glycerol 3-phosphate => 1,2-Diacyl-sn-glycerol (dihexadecanoyl, n-C16:0) + Phosphate  (periplasm)

87. Cardiolipin synthase (periplasmic, n-C16:1) (CLPNS161pp)
   2 Phosphatidylglycerol (dihexadec-9-enoyl, n-C16:1) <=> Cardiolipin (tetrahexadec-9-enoyl, n-C16:1) + Glycerol  (periplasm)

88. Cardiolipin hydrolase (periplasm, n-C16:1) (CLPNH161pp)
   Cardiolipin (tetrahexadec-9-enoyl, n-C16:1) + H2O => H+ + 1,2-dihexadec-9-enoyl-sn-glycerol 3-phosphate + Phosphatidylglycerol (dihexadec-9-enoyl, n-C16:1)  (periplasm)

89. Phosphatidate phosphatase (periplasmic, n-C16:1) (PAPA161pp)
   H2O + 1,2-dihexadec-9-enoyl-sn-glycerol 3-phosphate => 1,2-Diacyl-sn-glycerol (dihexadec-9-enoyl, n-C16:1) + Phosphate  (periplasm)

90. Phospholipase A1 (phosphatidate, n-C16:1) (periplasm) (PLIPA1A161pp)
   H2O + 1,2-dihexadec-9-enoyl-sn-glycerol 3-phosphate => 2-hexadec-9-enoyl-sn-glycerol 3-phosphate + Hexadecenoate (n-C16:1)  (periplasm)

91. Cardiolipin synthase (periplasmic, n-C18:0) (CLPNS180pp)
   2 Phosphatidylglycerol (dioctadecanoyl, n-C18:0) <=> Cardiolipin (tetraoctadecanoyl, n-C18:0) + Glycerol  (periplasm)

92. Cardiolipin hydrolase (periplasm, n-C18:0) (CLPNH180pp)
   Cardiolipin (tetraoctadecanoyl, n-C18:0) + H2O => H+ + 1,2-dioctadecanoyl-sn-glycerol 3-phosphate + Phosphatidylglycerol (dioctadecanoyl, n-C18:0)  (periplasm)

93. Phosphatidate phosphatase (periplasmic, n-C18:0) (PAPA180pp)
   H2O + 1,2-dioctadecanoyl-sn-glycerol 3-phosphate => 1,2-Diacyl-sn-glycerol (dioctadecanoyl, n-C18:0) + Phosphate  (periplasm)

94. Phosphatidylglycerol phosphate phosphatase (periplasm, n-C14:0) (PGPP140pp)
   H2O + Phosphatidylglycerophosphate (ditetradecanoyl, n-C14:0) => Phosphatidylglycerol (ditetradecanoyl, n-C14:0) + Phosphate  (periplasm)

95. Phosphatidylglycerol phosphate phosphatase (periplasm, n-C16:0) (PGPP160pp), EC 3.1.3.27
   H2O + Phosphatidylglycerophosphate (dihexadecanoyl, n-C16:0) => Phosphatidylglycerol (dihexadecanoyl, n-C16:0) + Phosphate  (periplasm)

96. Phosphatidylglycerol phosphate phosphatase (periplasm, n-C16:1) (PGPP161pp), EC 3.1.3.27
   H2O + Phosphatidylglycerophosphate (dihexadec-9-enoyl, n-C16:1) => Phosphatidylglycerol (dihexadec-9-enoyl, n-C16:1) + Phosphate  (periplasm)

97. Phosphatidylglycerol phosphate phosphatase (periplasm, n-C18:0) (PGPP180pp), EC 3.1.3.27
   H2O + Phosphatidylglycerophosphate (dioctadecanoyl, n-C18:0) => Phosphatidylglycerol (dioctadecanoyl, n-C18:0) + Phosphate  (periplasm)

98. Phospholipase A1 (phosphatidylethanolamine, n-C12:0) (periplasm) (PLIPA1E120pp)
   H2O + Phosphatidylethanolamine (didodecanoyl, n-C12:0) => 2-Acyl-sn-glycero-3-phosphoethanolamine (n-C12:0) + Dodecanoate (n-C12:0) + H+  (periplasm)

99. Phospholipase A1 (phosphatidylethanolamine, n-C14:0) (periplasm) (PLIPA1E140pp)
   H2O + Phosphatidylethanolamine (ditetradecanoyl, n-C14:0) => 2-Acyl-sn-glycero-3-phosphoethanolamine (n-C14:0) + H+ + Tetradecanoate (n-C14:0)  (periplasm)

100. Phospholipase A1 (phosphatidylethanolamine, n-C14:1) (periplasm) (PLIPA1E141pp)
   H2O + Phosphatidylethanolamine (ditetradec-7-enoyl, n-C14:1) => 2-Acyl-sn-glycero-3-phosphoethanolamine (n-C14:1) + H+ + Tetradecenoate (n-C14:1)  (periplasm)

101. Phospholipase A1 (phosphatidylethanolamine, n-C16:0) (periplasm) (PLIPA1E160pp), EC 3.1.1.32
   H2O + Phosphatidylethanolamine (dihexadecanoyl, n-C16:0) => 2-Acyl-sn-glycero-3-phosphoethanolamine (n-C16:0) + H+ + Hexadecanoate (n-C16:0)  (periplasm)

102. Phospholipase A1 (phosphatidylethanolamine, n-C16:1) (periplasm) (PLIPA1E161pp)
   H2O + Phosphatidylethanolamine (dihexadec-9enoyl, n-C16:1) => 2-Acyl-sn-glycero-3-phosphoethanolamine (n-C16:1) + H+ + Hexadecenoate (n-C16:1)  (periplasm)

103. Phospholipase A1 (phosphatidylethanolamine, n-C18:0) (periplasm) (PLIPA1E180pp), EC 3.1.1.32
   H2O + Phosphatidylethanolamine (dioctadecanoyl, n-C18:0) => 2-Acyl-sn-glycero-3-phosphoethanolamine (n-C18:0) + H+ + Octadecanoate (n-C18:0)  (periplasm)

104. Phospholipase A1 (phosphatidylethanolamine, n-C18:1) (periplasm) (PLIPA1E181pp)
   H2O + Phosphatidylethanolamine (dioctadec-11-enoyl, n-C18:1) => 2-Acyl-sn-glycero-3-phosphoethanolamine (n-C18:1) + H+ + Octadecenoate (n-C18:1)  (periplasm)

Genes: WP_018962839.1, WP_018962884.1, WP_083916946.1, WP_018962825.1, WP_018963860.1, WP_018963069.1, WP_018963419.1, WP_018962614.1, WP_018962610.1, WP_018963583.1